Lipoprotein biosynthesis (N-acyl transfer) in Leptospira weilii str. UI 13098

Class: Protein modification. Proteins placed by automatic annotation (unreviewed entries).

Member: apolipoprotein N-acyltransferase (EC 2.3.1.269). Genes: lnt (LEP1GSC108_1858, M6Q8X2)
  N-terminal S-1,2-diacyl-sn-glyceryl-L-cysteinyl-[lipoprotein] + a glycerophospholipid = N-acyl-S-1,2-diacyl-sn-glyceryl-L-cysteinyl-[lipoprotein] + a 2-acyl-sn-glycero-3-phospholipid + H(+) [RHEA:48228]
